Organism: Penicillium brasilianum. Proteins placed by automatic annotation (unreviewed entries).

Member: molybdopterin-synthase adenylyltransferase (EC 2.7.7.80); molybdopterin synthase sulfurtransferase (EC 2.8.1.11). Genes: uba4 (PMG11_09893, A0A0F7TXF3)
  [molybdopterin-synthase sulfur-carrier protein]-C-terminal Gly-Gly + ATP + H(+) = [molybdopterin-synthase sulfur-carrier protein]-C-terminal Gly-Gly-AMP + diphosphate [RHEA:43616]
  [molybdopterin-synthase sulfur-carrier protein]-C-terminal Gly-Gly-AMP + S-sulfanyl-L-cysteinyl-[cysteine desulfurase] + AH2 = [molybdopterin-synthase sulfur-carrier protein]-C-terminal-Gly-aminoethanethioate + L-cysteinyl-[cysteine desulfurase] + A + AMP + 2 H(+) [RHEA:48612]
Member: tRNA carboxymethyluridine synthase (EC 2.3.1.311). Genes: PMG11_09161 (A0A0F7TZZ3)
  uridine(34) in tRNA + acetyl-CoA + S-adenosyl-L-methionine + H2O = 5-(carboxymethyl)uridine(34) in tRNA + 5'-deoxyadenosine + L-methionine + CoA + 2 H(+) [RHEA:61020]
Other members. Genes: NCS6 (PMG11_00446, A0A0F7TBZ1), PMG11_05885 (A0A0F7TMS8), PMG11_07138 (A0A0F7TP51), NCS2 (PMG11_07286, A0A0F7TS57), PMG11_08141 (A0A0F7TS62), PMG11_08046 (A0A0F7TU85), PMG11_03187 (A0A0F7V978), URM1 (PMG11_03186, A0A0F7VGS2)

Pathway: 5-methoxycarbonylmethyl-2-thiouridine-tRNA biosynthesis (trna modification) in Penicillium brasilianum.
